A KEGG organism pathway
Organism: Pullulanibacillus sp. KACC 23026 (Prokaryotes > Bacteria > Bacilli > Pullulanibacillus)
The steps and any description are KEGG's general ones. This genome's genes are matched to them by orthology.

Reactions:
  2-Oxo-3-hydroxy-4-phosphobutanoate <=> O-Phospho-4-hydroxy-L-threonine. O-Phospho-4-hydroxy-L-threonine + 2-Oxoglutarate <=> 2-Oxo-3-hydroxy-4-phosphobutanoate + L-Glutamate (R05085, EC 2.6.1.52). Catalysed by phosphoserine aminotransferase: serC (PU629_00910).
  D-Ribose 5-phosphate + D-Glyceraldehyde 3-phosphate + L-Glutamine => Pyridoxal phosphate. D-Ribose 5-phosphate + D-Glyceraldehyde 3-phosphate + L-Glutamine <=> Pyridoxal phosphate + L-Glutamate + 3 H2O + Orthophosphate (R10089, EC 4.3.3.6). Catalysed by pyridoxal 5'-phosphate synthase pdxS subunit: pdxS (PU629_22400); pyridoxal 5'-phosphate synthase pdxT subunit: pdxT (PU629_22395).
  O-Phospho-4-hydroxy-L-threonine => 4-Hydroxy-L-threonine. O-Phospho-4-hydroxy-L-threonine + H2O <=> 4-Hydroxy-L-threonine + Orthophosphate (R05086, EC 4.2.3.1). Catalysed by threonine synthase: thrC (PU629_11610).
  Pyridoxine <=> Pyridoxal. Pyridoxine + NADP+ <=> Pyridoxal + NADPH + H+ (R01708, EC 1.1.1.65). Catalysed by pyridoxine 4-dehydrogenase: PU629_09015.

Compounds on the reference map, across all species:
Pyridoxal phosphate; L-Glutamine; D-Ribose 5-phosphate; D-Glyceraldehyde 3-phosphate; Succinate semialdehyde; Pyridoxal; Glycolaldehyde; D-Erythrose 4-phosphate; Pyridoxine; Pyridoxamine; Pyridoxine phosphate; Pyridoxamine phosphate; 4-Pyridoxate; 4-Pyridoxolactone; 2-(Acetamidomethylene)succinate; 3-Hydroxy-2-methylpyridine-5-carboxylate; 4-Phospho-D-erythronate; 2-(Hydroxymethyl)-4-oxobutanoate; 3-Hydroxy-2-methylpyridine-4,5-dicarboxylate; 2-(Hydroxymethyl)-3-(acetamidomethylene)succinate; 3-Hydroxy-4-hydroxymethyl-2-methylpyridine-5-carboxylate; 2-Methyl-3-hydroxy-5-formylpyridine-4-carboxylate; Isopyridoxal; 5-Pyridoxolactone; 2-Oxo-3-hydroxy-4-phosphobutanoate; O-Phospho-4-hydroxy-L-threonine; 4-Hydroxy-L-threonine; 2-Amino-3-oxo-4-phosphonooxybutyrate; 3-Amino-2-oxopropyl phosphate

The pathway described above: Vitamin B6 metabolism - Pullulanibacillus sp. KACC 23026
KEGG pathway puk00750
Class: Metabolism > Metabolism of cofactors and vitamins

Modules complete in this genome:
  Pyridoxal phosphate biosynthesis, R5P + glyceraldehyde-3P + glutamine => pyridoxal-P (M00916)

Related pathways:
  Glycolysis / Gluconeogenesis; Pentose phosphate pathway; Glyoxylate and dicarboxylate metabolism; Butanoate metabolism; Thiamine metabolism
